Phospholipid metabolism in Domibacillus aminovorans

Class: Lipid metabolism. Proteins placed by automatic annotation (unreviewed entries).

Member: acyl phosphate:glycerol-3-phosphate acyltransferase (EC 2.3.1.275). Genes: plsY (AWH49_07070, A0A177LD43)
  an acyl phosphate + sn-glycerol 3-phosphate = a 1-acyl-sn-glycero-3-phosphate + phosphate [RHEA:34075]
Member: phosphate acyltransferase (EC 2.3.1.274). Genes: plsX (AWH49_01225, A0A177L9G5)
  a fatty acyl-[ACP] + phosphate = an acyl phosphate + holo-[ACP] [RHEA:42292]
